Organism: Glycine max
Source: MapMan bin assignment (PLAZA 5.0)

Genes assigned to this bin (1):
- LOC100787334 (molybdenum cofactor sulfurase)

MapMan bin: Phytohormone action > abscisic acid > biosynthesis > xanthoxin oxidase molybdopterin sulfurase (ABA3)
Identifier: 11.1.1.6
Parent bin: Phytohormone action > abscisic acid > biosynthesis
